Pathway: Peroxisome - Chryseobacterium carnipullorum
KEGG pathway ccau04146
Organism: Chryseobacterium carnipullorum (Prokaryotes > Bacteria > Bacteroidota > Chryseobacterium)
Genes are placed on KEGG's reference pathway by orthology. The organism may not use every step.
Class: Cellular Processes > Transport and catabolism

Genes:
  EG346_16470: NADP-dependent isocitrate dehydrogenase [K00031; EC 1.1.1.42]
  EG346_18390: mevalonate kinase [K00869; EC 2.7.1.36]
  EG346_05955: hydroxymethylglutaryl-CoA lyase [K01640; EC 4.1.3.4]
  EG346_05675: long-chain fatty acid--CoA ligase [K01897; EC 6.2.1.3]
  EG346_13570: long-chain fatty acid--CoA ligase [K01897; EC 6.2.1.3]
  EG346_23505: long-chain fatty acid--CoA ligase [K01897; EC 6.2.1.3]
  EG346_08070: catalase [K03781; EC 1.11.1.6]
  EG346_19380: catalase [K03781; EC 1.11.1.6]
  EG346_04170: superoxide dismutase [K04564; EC 1.15.1.1]
  EG346_04850: superoxide dismutase [K04564; EC 1.15.1.1]
  EG346_21535: superoxide dismutase [K04564; EC 1.15.1.1]
  EG346_06405: superoxide dismutase family protein [K04565; EC 1.15.1.1]
